Target: ANKRD20A5P
Organism: Homo sapiens
Evidence: text mining, prediction, high-throughput screens or automatic expansion of pathway diagrams; not curated as such by hand
Identifier: A0PJZ0
Protein name: Putative ankyrin repeat domain-containing protein 20A5

Text-mined or predicted regulation:
- Transcription factors without a cited paper, each regulates transcription of ANKRD20A5P: CTCF, ETS1, FOXA1, GATA2, GATA3, STAT1, TP53 [PAZAR, DoRothEA confidence D]